MapMan bin: Vesicle trafficking > endocytic trafficking > ubiquitylated cargo adaptation > cargo deubiquitination
Species: Miscanthus sinensis
Database: MapMan bin assignment (PLAZA 5.0)
Identifier: 22.4.3.2
Parent bin: Vesicle trafficking > endocytic trafficking > ubiquitylated cargo adaptation
Child terms with annotated genes: Vesicle trafficking > endocytic trafficking > ubiquitylated cargo adaptation > cargo deubiquitination > deubiquitinase (AMSH) (6); Vesicle trafficking > endocytic trafficking > ubiquitylated cargo adaptation > cargo deubiquitination > deubiquitinase recruiting protein (BRO1) (1)

Vesicle trafficking > endocytic trafficking > ubiquitylated cargo adaptation > cargo deubiquitination > deubiquitinase (AMSH) (6):
MisinT405000 Misin06G138300 MisinT319500 Misin06G151700 Misin05G157300 Misin05G227400

Vesicle trafficking > endocytic trafficking > ubiquitylated cargo adaptation > cargo deubiquitination > deubiquitinase recruiting protein (BRO1) (1):
Misin02G184100
